Organism: Thioalkalivibrio nitratireducens DSM 14787, genome GCF_000321415.2 (Gammaproteobacteria); 21 of 21 orthologous groups of one pathway present.

- RpsA, Ribosomal protein S1 (COG0539): TVNIR_RS08485 (WP_015258594.1, 557 aa)
- RpsB, Ribosomal protein S2 (COG0052): TVNIR_RS09280 (WP_015258760.1, 246 aa)
- RpsC, Ribosomal protein S3 (COG0092): TVNIR_RS12100 (WP_015259322.1, 225 aa)
- RpsD, Ribosomal protein S4 or related protein (COG0522): TVNIR_RS12015 (WP_015259308.1, 206 aa)
- RpsE, Ribosomal protein S5 (COG0098): TVNIR_RS12045 (WP_015259313.1, 168 aa)
- RpsF, Ribosomal protein S6 (COG0360): TVNIR_RS15410 (WP_015260002.1, 140 aa)
- RpsG, Ribosomal protein S7 (COG0049): TVNIR_RS12150 (WP_015259331.1, 155 aa)
- RpsH, Ribosomal protein S8 (COG0096): TVNIR_RS12060 (WP_015259316.1, 130 aa)
- RpsI, Ribosomal protein S9 (COG0103): TVNIR_RS15080 (WP_015259931.1, 130 aa)
- RpsJ, Ribosomal protein S10 (COG0051): TVNIR_RS12135 (WP_006747221.1, 103 aa)
- RpsK, Ribosomal protein S11 (COG0100): TVNIR_RS12020 (WP_006747244.1, 129 aa)
- RpsL, Ribosomal protein S12 (COG0048): TVNIR_RS12155 (WP_006747217.1, 125 aa)
- RpsM, Ribosomal protein S13 (COG0099): TVNIR_RS12025 (WP_015259309.1, 118 aa)
- RpsN, Ribosomal protein S14 (COG0199): TVNIR_RS12065 (WP_015259317.1, 101 aa)
- RpsO, Ribosomal protein S15P/S13E (COG0184): TVNIR_RS14655 (WP_015259851.1, 89 aa)
- RpsP, Ribosomal protein S16 (COG0228): TVNIR_RS16195 (WP_015260159.1, 86 aa)
- RpsQ, Ribosomal protein S17 (COG0186): TVNIR_RS12085 (WP_015259320.1, 88 aa)
- RpsR, Ribosomal protein S18 (COG0238): TVNIR_RS15405 (WP_006745891.1, 75 aa)
- RpsS, Ribosomal protein S19 (COG0185): TVNIR_RS12110 (WP_015259324.1, 90 aa)
- RpsT, Ribosomal protein S20 (COG0268): TVNIR_RS00775 (WP_015257034.1, 89 aa)
- RpsU, Ribosomal protein S21 (COG0828): TVNIR_RS16470 (WP_006747100.1, 71 aa)

Pathway or system: Ribosome 30S subunit.
